Adenosylcobalamin biosynthesis in Lunatimonas lonarensis

Class: Cofactor biosynthesis. Proteins placed by automatic annotation (unreviewed entries).

Sub-pathway: adenosylcobalamin from cob(II)yrinate a,c-diamide
Step 2 of 7: corrinoid adenosyltransferase (EC 2.5.1.17). Genes: ADIS_0083 (R7ZZB5)
  2 cob(II)alamin + reduced [electron-transfer flavoprotein] + 2 ATP = 2 adenosylcob(III)alamin + 2 triphosphate + oxidized [electron-transfer flavoprotein] + 3 H(+) [RHEA:28671]
  2 cob(II)yrinate a,c diamide + reduced [electron-transfer flavoprotein] + 2 ATP = 2 adenosylcob(III)yrinate a,c-diamide + 2 triphosphate + oxidized [electron-transfer flavoprotein] + 3 H(+) [RHEA:11528]
